Xylose Degradation I (PW337827)

Organism: Trabulsiella guamensis ATCC 49490
Category: Metabolic
Propagated by homology from PW002105

Summary:
Escherichia coli can utilize D-xylose as the sole source of carbon and energy for the cell. A low-affinity proton motive force or a high-affinity ATP-driven (ABC) transport system brings unphosphorylated D-xylose into the cell. Following entry, D-xylose is converted to D-xylulose by an isomerase and then converted to the pentose phosphate pathway intermediate, D-xylulose 5-phosphate via a kinase. D-xylulose 5-phosphate can then enter pathways of metabolism to meet the cells needs.

Compounds and other labels in the diagram:
Adenosine diphosphate; Adenosine triphosphate; D-Xylulose; Hydrogen Ion; Xylulose 5-phosphate; β-D-xylopyranose